EMBL GEMs Bifidobacterium actinocoloniiforme DSM 22766: Citric Acid Cycle
Organism: Bifidobacterium actinocoloniiforme DSM 22766
8 reactions and 6 genes.
The model file names no subsystems; reactions are grouped by the subsystem or pathway that their identifiers have in BiGG, VMH, KEGG or MetaCyc, so a group may be only a fragment of its pathway.

- Citrate ⇌ Isocitrate in the cytosol. Aconitase (EC 4.2.1.3), encoded by WP_033504303.1.
- CoA + S Succinyldihydrolipoamide → Succinyl-CoA + Dihydrolipoamide in the cytosol. Oxoglutarate dehydrogenase (dihydrolipoamide S-succinyltransferase) (EC 2.3.1.61), no gene assigned.
- Citrate → Acetate + Oxaloacetate in the cytosol. Citrate lyase (EC 4.1.3.6), encoded by WP_033504307.1 and WP_033504308.1 and WP_033504391.1.
- L-Malate + NAD+ ⇌ H+ + NADH + Oxaloacetate in the cytosol. Malate dehydrogenase (EC 1.1.1.37), encoded by WP_033504629.1 or WP_081925005.1.
- Fumarate + Menaquinol 8 → Menaquinone 8 + Succinate in the cytosol. Fumarate reductase, no gene assigned.
- 2-Oxoglutarate + CoA + Ferredoxin (oxidized form 4:2) → CO2 + H+ + Succinyl-CoA + Ferredoxin (reduced form 4:2) in the cytosol. Ferredoxin oxidoreductase, no gene assigned.
- 2-Oxoglutarate + H+ → CO2 + Succinic semialdehyde in the cytosol. 2 oxoglutarate decarboxylase (EC 4.1.1.71), no gene assigned.
- FADH2 + Fumarate → FAD + Succinate in the cytosol. Succinate dehydrogenase (EC 1.3.5.1), no gene assigned.

Genes: WP_033504303.1, WP_033504307.1, WP_033504308.1, WP_033504391.1, WP_033504629.1, WP_081925005.1